Organism: Pichia membranifaciens NRRL Y-2026. Proteins placed by automatic annotation (unreviewed entries).

Member: glutamate synthase (NADPH) (EC 1.4.1.13); glutamate synthase (NADH) (EC 1.4.1.14). Genes: PICMEDRAFT_37696 (A0A1E3NDD0)
  2 L-glutamate + NADP(+) = L-glutamine + 2-oxoglutarate + NADPH + H(+) [RHEA:15501]
  2 L-glutamate + NAD(+) = L-glutamine + 2-oxoglutarate + NADH + H(+) [RHEA:13753]

Pathway: nitrogen metabolism (energy metabolism) in Pichia membranifaciens NRRL Y-2026.
